# RNA polymerase - Dalotia coriaria (greenhouse rove beetle)
KEGG pathway dcor03020
Organism: Dalotia coriaria (greenhouse rove beetle) (Eukaryotes > Animals > Insects > Coleoptera)
Projected from a reference pathway through KEGG orthologs, so not all of it need apply to this organism.
Only part of this genome's gene assignments is listed here.
Class: Genetic Information Processing > Transcription

Genes
RpII215 (135798224): LOW QUALITY PROTEIN: DNA-directed RNA polymerase II subunit RPB1-like [K03006; EC 2.7.7.6]
Polr2L (135794553): DNA-directed RNA polymerases I, II, and III subunit RPABC5 [K03007]
Rpb11 (135803801): DNA-directed RNA polymerase II subunit RPB11 [K03008]
Rpb12 (135795028): DNA-directed RNA polymerases I, II, and III subunit RPABC4 [K03009]
RpII140 (135804257): (RefSeq) LOW QUALITY PROTEIN: DNA-directed RNA polymerase II subunit RPB2 [K03010; EC 2.7.7.6]
RpII33 (135796150): DNA-directed RNA polymerase II subunit RPB3 [K03011]
Rpb5 (135799301): DNA-directed RNA polymerases I, II, and III subunit RPABC1 [K03013]
Rpb7 (135796199): DNA-directed RNA polymerase II subunit RPB7 [K03015]
RpII15 (135802925): DNA-directed RNA polymerase II subunit RPB9 [K03017]
Polr3A (135794635): (RefSeq) DNA-directed RNA polymerase III subunit RPC1 [K03018; EC 2.7.7.6]
RpIII128 (135796686): LOW QUALITY PROTEIN: DNA-directed RNA polymerase III subunit RPC2-like [K03021; EC 2.7.7.6]
Polr3H (135794019): DNA-directed RNA polymerase III subunit RPC8 [K03022]
